MapMan bin: Cellular respiration > oxidative phosphorylation > NADH dehydrogenase complex > module Q (electron output)
Species: Erigeron canadensis
Database: MapMan bin assignment (PLAZA 5.0)
Identifier: 2.4.1.2
Parent bin: Cellular respiration > oxidative phosphorylation > NADH dehydrogenase complex
Child terms with annotated genes: Cellular respiration > oxidative phosphorylation > NADH dehydrogenase complex > module Q (electron output) > component NQO5 (3); Cellular respiration > oxidative phosphorylation > NADH dehydrogenase complex > module Q (electron output) > component NQO6/PSST (1); Cellular respiration > oxidative phosphorylation > NADH dehydrogenase complex > module Q (electron output) > component NQO9/TYKY (1)

Cellular respiration > oxidative phosphorylation > NADH dehydrogenase complex > module Q (electron output) > component NQO5 (3):
ECA039G0015, ECA039G0026, ECA238G3729

Cellular respiration > oxidative phosphorylation > NADH dehydrogenase complex > module Q (electron output) > component NQO6/PSST (1):
- ECA240G1938

Cellular respiration > oxidative phosphorylation > NADH dehydrogenase complex > module Q (electron output) > component NQO9/TYKY (1):
- ECA240G2473
